Cholesterol metabolism in Mesembrinibis cayennensis

Class: Steroid metabolism. Proteins placed by automatic annotation (unreviewed entries).

Member: galactosylceramidase (EC 3.2.1.46); glucosylceramidase (EC 3.2.1.45). Genes: Gba_0 (MESCAY_R04706, A0A7L0PGX7)
  cholesteryl 3-beta-D-glucoside + H2O = cholesterol + D-glucose [RHEA:11956]
  a beta-D-galactosyl-(1<->1')-N-acylsphing-4-enine + H2O = D-galactose + an N-acylsphing-4-enine [RHEA:14297]
  a beta-D-galactosyl-(1<->1')-N-acylsphing-4-enine + cholesterol = cholesteryl 3-beta-D-galactoside + an N-acylsphing-4-enine [RHEA:70235]
  1-(beta-D-galactosyl)-N-dodecanoylsphing-4-enine + cholesterol = cholesteryl 3-beta-D-galactoside + N-dodecanoylsphing-4-enine [RHEA:70255]
  a beta-D-glucosyl-(1<->1')-N-acylsphing-4-enine + cholesterol = cholesteryl 3-beta-D-glucoside + an N-acylsphing-4-enine [RHEA:58264]
  a beta-D-glucosyl-(1<->1')-N-acylsphing-4-enine + H2O = an N-acylsphing-4-enine + D-glucose [RHEA:13269]
  beta-D-glucosyl-N-(9Z-octadecenoyl)-sphing-4E-enine + cholesterol = N-(9Z-octadecenoyl)-sphing-4-enine + cholesteryl 3-beta-D-glucoside [RHEA:58324]
  a beta-D-xylosyl-(1<->1')-N-acylsphing-4-enine + cholesterol = cholesteryl 3-beta-D-xyloside + an N-acylsphing-4-enine [RHEA:70239]
  beta-D-glucosyl-N-octanoylsphing-4E-enine + cholesterol = N-octanoylsphing-4-enine + cholesteryl 3-beta-D-glucoside [RHEA:70303]
  beta-D-glucosyl-(1<->1')-N-(15Z-tetracosenoyl)-sphing-4-enine + cholesterol = N-(15Z-tetracosenoyl)-sphing-4-enine + cholesteryl 3-beta-D-glucoside [RHEA:70315]
  beta-D-glucosyl-(1<->1)-N-octadecanoylsphing-4-enine + cholesterol = cholesteryl 3-beta-D-glucoside + N-octadecanoylsphing-4-enine [RHEA:70311]
  beta-D-glucosyl-N-dodecanoylsphing-4-enine + cholesterol = N-dodecanoylsphing-4-enine + cholesteryl 3-beta-D-glucoside [RHEA:70307]
  beta-D-xylosyl-(1<->1')-N-(9Z-octadecenoyl)-sphing-4-enine + cholesterol = cholesteryl 3-beta-D-xyloside + N-(9Z-octadecenoyl)-sphing-4-enine [RHEA:70251]
Member: galactosylceramidase (EC 3.2.1.46); glucosylceramidase (EC 3.2.1.45). Genes: Gba_3 (MESCAY_R04711, A0A7L0PKA1)
  a beta-D-galactosyl-(1<->1')-N-acylsphing-4-enine + H2O = D-galactose + an N-acylsphing-4-enine [RHEA:14297]
  cholesteryl 3-beta-D-glucoside + H2O = cholesterol + D-glucose [RHEA:11956]
  a beta-D-glucosyl-(1<->1')-N-acylsphing-4-enine + cholesterol = cholesteryl 3-beta-D-glucoside + an N-acylsphing-4-enine [RHEA:58264]
  a beta-D-glucosyl-(1<->1')-N-acylsphing-4-enine + H2O = an N-acylsphing-4-enine + D-glucose [RHEA:13269]
  beta-D-glucosyl-N-(9Z-octadecenoyl)-sphing-4E-enine + cholesterol = N-(9Z-octadecenoyl)-sphing-4-enine + cholesteryl 3-beta-D-glucoside [RHEA:58324]
  a beta-D-galactosyl-(1<->1')-N-acylsphing-4-enine + cholesterol = cholesteryl 3-beta-D-galactoside + an N-acylsphing-4-enine [RHEA:70235]
  1-(beta-D-galactosyl)-N-dodecanoylsphing-4-enine + cholesterol = cholesteryl 3-beta-D-galactoside + N-dodecanoylsphing-4-enine [RHEA:70255]
  a beta-D-xylosyl-(1<->1')-N-acylsphing-4-enine + cholesterol = cholesteryl 3-beta-D-xyloside + an N-acylsphing-4-enine [RHEA:70239]
  beta-D-glucosyl-N-dodecanoylsphing-4-enine + cholesterol = N-dodecanoylsphing-4-enine + cholesteryl 3-beta-D-glucoside [RHEA:70307]
  beta-D-xylosyl-(1<->1')-N-(9Z-octadecenoyl)-sphing-4-enine + cholesterol = cholesteryl 3-beta-D-xyloside + N-(9Z-octadecenoyl)-sphing-4-enine [RHEA:70251]
  beta-D-glucosyl-(1<->1)-N-octadecanoylsphing-4-enine + cholesterol = cholesteryl 3-beta-D-glucoside + N-octadecanoylsphing-4-enine [RHEA:70311]
  beta-D-glucosyl-N-octanoylsphing-4E-enine + cholesterol = N-octanoylsphing-4-enine + cholesteryl 3-beta-D-glucoside [RHEA:70303]
  beta-D-glucosyl-(1<->1')-N-(15Z-tetracosenoyl)-sphing-4-enine + cholesterol = N-(15Z-tetracosenoyl)-sphing-4-enine + cholesteryl 3-beta-D-glucoside [RHEA:70315]
Member: adrenodoxin-NADP(+) reductase (EC 1.18.1.6). Genes: Fdxr (MESCAY_R03229, A0A7L0Q309)
  2 reduced [adrenodoxin] + NADP(+) + H(+) = 2 oxidized [adrenodoxin] + NADPH [RHEA:42312]
Member: glucosylceramidase (EC 3.2.1.45); galactosylceramidase (EC 3.2.1.46). Genes: Gba_2 (MESCAY_R04710, A0A7L0PH13)
  a beta-D-glucosyl-(1<->1')-N-acylsphing-4-enine + cholesterol = cholesteryl 3-beta-D-glucoside + an N-acylsphing-4-enine [RHEA:58264]
  a beta-D-glucosyl-(1<->1')-N-acylsphing-4-enine + H2O = an N-acylsphing-4-enine + D-glucose [RHEA:13269]
  cholesteryl 3-beta-D-glucoside + H2O = cholesterol + D-glucose [RHEA:11956]
  a beta-D-galactosyl-(1<->1')-N-acylsphing-4-enine + cholesterol = cholesteryl 3-beta-D-galactoside + an N-acylsphing-4-enine [RHEA:70235]
  a beta-D-galactosyl-(1<->1')-N-acylsphing-4-enine + H2O = D-galactose + an N-acylsphing-4-enine [RHEA:14297]
  beta-D-glucosyl-N-(9Z-octadecenoyl)-sphing-4E-enine + cholesterol = N-(9Z-octadecenoyl)-sphing-4-enine + cholesteryl 3-beta-D-glucoside [RHEA:58324]
  1-(beta-D-galactosyl)-N-dodecanoylsphing-4-enine + cholesterol = cholesteryl 3-beta-D-galactoside + N-dodecanoylsphing-4-enine [RHEA:70255]
  beta-D-glucosyl-N-dodecanoylsphing-4-enine + cholesterol = N-dodecanoylsphing-4-enine + cholesteryl 3-beta-D-glucoside [RHEA:70307]
  beta-D-glucosyl-N-octanoylsphing-4E-enine + cholesterol = N-octanoylsphing-4-enine + cholesteryl 3-beta-D-glucoside [RHEA:70303]
  beta-D-glucosyl-(1<->1')-N-(15Z-tetracosenoyl)-sphing-4-enine + cholesterol = N-(15Z-tetracosenoyl)-sphing-4-enine + cholesteryl 3-beta-D-glucoside [RHEA:70315]
  a beta-D-xylosyl-(1<->1')-N-acylsphing-4-enine + cholesterol = cholesteryl 3-beta-D-xyloside + an N-acylsphing-4-enine [RHEA:70239]
  beta-D-glucosyl-(1<->1)-N-octadecanoylsphing-4-enine + cholesterol = cholesteryl 3-beta-D-glucoside + N-octadecanoylsphing-4-enine [RHEA:70311]
  beta-D-xylosyl-(1<->1')-N-(9Z-octadecenoyl)-sphing-4-enine + cholesterol = cholesteryl 3-beta-D-xyloside + N-(9Z-octadecenoyl)-sphing-4-enine [RHEA:70251]
Member: galactosylceramidase (EC 3.2.1.46); glucosylceramidase (EC 3.2.1.45). Genes: Gba_1 (MESCAY_R04709, A0A7L0PJS2)
  beta-D-glucosyl-N-(9Z-octadecenoyl)-sphing-4E-enine + cholesterol = N-(9Z-octadecenoyl)-sphing-4-enine + cholesteryl 3-beta-D-glucoside [RHEA:58324]
  cholesteryl 3-beta-D-glucoside + H2O = cholesterol + D-glucose [RHEA:11956]
  a beta-D-glucosyl-(1<->1')-N-acylsphing-4-enine + cholesterol = cholesteryl 3-beta-D-glucoside + an N-acylsphing-4-enine [RHEA:58264]
  a beta-D-galactosyl-(1<->1')-N-acylsphing-4-enine + H2O = D-galactose + an N-acylsphing-4-enine [RHEA:14297]
  a beta-D-glucosyl-(1<->1')-N-acylsphing-4-enine + H2O = an N-acylsphing-4-enine + D-glucose [RHEA:13269]
  1-(beta-D-galactosyl)-N-dodecanoylsphing-4-enine + cholesterol = cholesteryl 3-beta-D-galactoside + N-dodecanoylsphing-4-enine [RHEA:70255]
  a beta-D-galactosyl-(1<->1')-N-acylsphing-4-enine + cholesterol = cholesteryl 3-beta-D-galactoside + an N-acylsphing-4-enine [RHEA:70235]
  beta-D-xylosyl-(1<->1')-N-(9Z-octadecenoyl)-sphing-4-enine + cholesterol = cholesteryl 3-beta-D-xyloside + N-(9Z-octadecenoyl)-sphing-4-enine [RHEA:70251]
  beta-D-glucosyl-(1<->1)-N-octadecanoylsphing-4-enine + cholesterol = cholesteryl 3-beta-D-glucoside + N-octadecanoylsphing-4-enine [RHEA:70311]
  beta-D-glucosyl-N-dodecanoylsphing-4-enine + cholesterol = N-dodecanoylsphing-4-enine + cholesteryl 3-beta-D-glucoside [RHEA:70307]
  a beta-D-xylosyl-(1<->1')-N-acylsphing-4-enine + cholesterol = cholesteryl 3-beta-D-xyloside + an N-acylsphing-4-enine [RHEA:70239]
  beta-D-glucosyl-N-octanoylsphing-4E-enine + cholesterol = N-octanoylsphing-4-enine + cholesteryl 3-beta-D-glucoside [RHEA:70303]
  beta-D-glucosyl-(1<->1')-N-(15Z-tetracosenoyl)-sphing-4-enine + cholesterol = N-(15Z-tetracosenoyl)-sphing-4-enine + cholesteryl 3-beta-D-glucoside [RHEA:70315]
Other members. Genes: Star_0 (MESCAY_R13879, A0A7L0P6S2), Star_1 (MESCAY_R12252, A0A7L0Q415)
